A KEGG organism pathway
Organism: Agrococcus sp. SGAir0287 (Prokaryotes > Bacteria > Actinomycetota > Agrococcus)
Derived from the reference map by orthology, which does not show that the pathway is active here.

Genes:
  C1N71_05450: ribonuclease III [K03685; EC 3.1.26.3]
  C1N71_05885: oligoribonuclease [K13288; EC 3.1.-.-]

This pathway is Ribosome biogenesis in eukaryotes - Agrococcus sp. SGAir0287.
KEGG pathway agg03008
Class: Genetic Information Processing > Translation

Ribosomes are the cellular factories responsible for making proteins. In eukaryotes, ribosome biogenesis involves the production and correct assembly of four rRNAs and about 80 ribosomal proteins. It requires hundreds of factors not present in the mature particle. In the absence of these proteins, ribosome biogenesis is stalled and cell growth is terminated even under optimal growth conditions. The primary pre-rRNA transcript is assembled into the 90S pre-ribosome, which contains both 40S and 60S assembly factors. Within this complex, the pre-rRNA is cleaved. pre-60S ribosomes are subjected to several sequential processing steps in the nucleoplasm involving numerous assembly intermediates before it is exported to the cytoplasm and matured into the 60S ribosomal subunit. The pre-40S ribosome is matured to the small ribosomal subunit in the cytoplasm by cleavage.
